Carbohydrate-active enzymes of one genome, by CAZy family (locus or protein name [GenBank protein]).
Glycoside Hydrolases (GH) in 31 proteins; GlycosylTransferases (GT) in 40 proteins; Carbohydrate Esterases (CE) in 12 proteins; Auxiliary Activitys (AA) in 3 proteins; Carbohydrate-Binding Modules (CBM) in 16 proteins

GH4
  GH772_04445 (CelF) [QGG16970.1]
GH13
  GH772_28155 [QGG21411.1]
  GH772_24130 [QGG20687.1]
  GH772_26745 (TreC) [QGG21163.1]
  GH772_10625 (MalL) [QGG18122.1]
GH18
  GH772_12375 [QGG18457.1]
GH18+CBM2
  GH772_28025 [QGG21386.1]
GH23
  GH772_21635 [QGG20210.1]
  GH772_00700 [QGG16315.1]
GH25
  GH772_27145 [QGG21239.1]
  GH772_16660 [QGG19267.1]
  GH772_09475 [QGG17902.1]
GH32
  GH772_26015 (ScrB) [QGG21048.1]
GH73
  GH772_21135 [QGG20114.1]
GH78
  GH772_19130 [QGG19733.1]
GH95+CBM51
  GH772_15055 [QGG18961.1]
GH101
  GH772_20300 [QGG19951.1]
  GH772_20305 [QGG19952.1]
GH112
  GH772_20335 (GnpA) [QGG19958.1]
GH113
  GH772_14620 [QGG18887.1]
GH126
  GH772_04350 [QGG16952.1]
GH170
  GH772_25670 [QGG20981.1]
  GH772_25850 [QGG21016.1]
  GH772_25820 [QGG21010.1]
GHnc
  GH772_20475 [QGG19984.1]
  GH772_03220 [QGG16733.1]
GT1
  GH772_19950 [QGG19884.1]
  GH772_16775 [QGG19290.1]
GT2
  GH772_23880 [QGG20637.1]
  GH772_23900 [QGG20641.1]
  GH772_18950 [QGG19699.1]
  GH772_04280 [QGG16938.1]
  GH772_03310 [QGG16751.1]
  GH772_04140 [QGG16910.1]
  GH772_03325 [QGG16754.1]
  GH772_13865 [QGG18741.1]
GT2+GT2
  GH772_27715 [QGG21326.1]
  GH772_20615 [QGG20011.1]
  GH772_27730 [QGG21329.1]
GT4
  GH772_03355 [QGG21519.1]
  GH772_22255 (BshA) [QGG20326.1]
  GH772_04125 [QGG16907.1]
  GH772_04130 [QGG16908.1]
  GH772_04105 [QGG16903.1]
  GH772_03200 [QGG16729.1]
  GH772_06710 [QGG17370.1]
GT4+GT2
  GH772_01315 [QGG16426.1]
GT5
  GH772_06175 (GlgA) [QGG17271.1]
GT26
  GH772_16435 [QGG19223.1]
  GH772_03360 [QGG16760.1]
GT28
  GH772_27695 [QGG21323.1]
  GH772_11445 (MurG) [QGG18277.1]
  GH772_09150 (MurG) [QGG17842.1]
GT35
  GH772_06180 (GlgP) [QGG17272.1]
GT51
  GH772_24550 [QGG20768.1]
  GH772_22185 [QGG20312.1]
  GH772_22655 [QGG20402.1]
  GH772_27460 [QGG21295.1]
  GH772_18655 [QGG19643.1]
  GH772_03585 [QGG16804.1]
GT102
  GH772_18945 [QGG19698.1]
GT119
  GH772_11440 (SpovE) [QGG18276.1]
  GH772_10965 [QGG18187.1]
  GH772_09900 [QGG17982.1]
  GH772_23905 [QGG20642.1]
CE4
  GH772_20515 [QGG19992.1]
  GH772_27820 (PdaA) [QGG21347.1]
  GH772_21035 [QGG20094.1]
  GH772_20460 [QGG19981.1]
  GH772_12995 (PdaB) [QGG18575.1]
  GH772_02080 (PdaB) [QGG16541.1]
  GH772_04470 [QGG16975.1]
  GH772_11975 [QGG18382.1]
  GH772_16085 [QGG19160.1]
CE9
  GH772_20320 (NagA) [QGG19955.1]
  GH772_10405 (NagA) [QGG21563.1]
CE14
  GH772_22260 (Bshb1) [QGG20327.1]
AA10
  GH772_16630 [QGG19261.1]
AA10+CBM5
  GH772_00185 [QGG16225.1]
  GH772_16780 [QGG19291.1]
CBM34+GH13
  GH772_10630 [QGG18123.1]
CBM41+CBM48+GH13
  GH772_17065 (PulA) [QGG19346.1]
CBM48+GH13
  GH772_06160 (GlgB) [QGG17268.1]
CBM50
  GH772_22535 [QGG20379.1]
  GH772_22500 [QGG20373.1]
  GH772_08315 (ExsA) [QGG17680.1]
  GH772_08145 (SpoviD) [QGG17646.1]
CBM50+CBM50
  GH772_12225 [QGG18430.1]
CBM50+CBM50+GH18
  GH772_13045 [QGG18585.1]
CBM68+CBM48+GH13
  GH772_07000 (PulA) [QGG17427.1]

Name of this entry: Bacillus paranthracis CFSAN068816.